Araip.DLE1Q targets
Arachis ipaensis, PlantRegMap

Method: promoter motif matches that lie in conserved elements or pass the FunTFBS conservation filter

Targets with a functional binding site (FunTFBS) (749):
Araip.001AN, Araip.01FEX, Araip.023SU, Araip.03SFR, Araip.06MWF, Araip.07NCG, Araip.07QVC, Araip.07S62, Araip.08MMK, Araip.08S2Q, Araip.09KRR, Araip.0A64E, Araip.0BY3V, Araip.0CW1D, Araip.0D7B5, Araip.0F5DZ, Araip.0GZ9Y, Araip.0L4BG, Araip.0LA9D, Araip.0NC5B, Araip.0R1J3, Araip.0RA9U, Araip.0U4IT, Araip.0WB46, Araip.0WQ3I,
Araip.0X0YN, Araip.0YB05, Araip.11SIA, Araip.12GUL, Araip.145IN, Araip.155L3, Araip.1626V, Araip.1647R, Araip.17N8L, Araip.17PIN, Araip.17ZYU, Araip.1897A, Araip.1EQ95, Araip.1F0LK, Araip.1GB59, Araip.1H2FT, Araip.1J1QP, Araip.1LA75, Araip.1LN4P, Araip.1SZ7Q, Araip.1T6CR, Araip.1XA3H, Araip.22SA0, Araip.23WQY, Araip.25AA9,
Araip.27X1B, Araip.2B5R4, Araip.2EL0K, Araip.2F3TL, Araip.2FA65, Araip.2J34S, Araip.2KC4D, Araip.2S2EB, Araip.2SE5Z, Araip.2T9EV, Araip.2V014, Araip.2VK2R, Araip.2W24M, Araip.2Y7I4, Araip.2ZD7B, Araip.31654, Araip.31LDH, Araip.32407, Araip.32AS0, Araip.32E1J, Araip.36J4Y, Araip.37MNB, Araip.387TH, Araip.39I4K, Araip.3B4QB,
Araip.3CT8T, Araip.3FA1A, Araip.3G9M8, Araip.3KR5V, Araip.3S8F9, Araip.3VP76, Araip.3YI3V, Araip.40NG2, Araip.42F8E, Araip.44DMF, Araip.451UD, Araip.452AM, Araip.47VBZ, Araip.49W8D, Araip.4C6Y1, Araip.4E61M, Araip.4F069, Araip.4JA2X, Araip.4KH5L, Araip.4P18L, Araip.4S8L2, Araip.4S9Z3, Araip.4V6RH, Araip.4X4MZ, Araip.4X5QN,
Araip.51LK9, Araip.55QND, Araip.57W2E, Araip.59E1I, Araip.59L2B, Araip.5I6KQ, Araip.5IS5A, Araip.5KN79, Araip.5M853, Araip.5MF6L, Araip.5QC18, Araip.5T05W, Araip.5TB6K, Araip.5W87M, Araip.5XV5W, Araip.5YG6R, Araip.5YV6C, Araip.60E4I, Araip.60R67, Araip.60R7H, Araip.61HR0, Araip.63FSQ, Araip.63SUV, Araip.64A0F, Araip.64G4K,
Araip.66YDI, Araip.674KL, Araip.67E2P, Araip.67MRU, Araip.68IV5, Araip.68SYR, Araip.6983Z, Araip.69F5Y, Araip.6B6FE, Araip.6E3GQ, Araip.6F3UR, Araip.6FE68, Araip.6IR1T, Araip.6M62W, Araip.6PB4K, Araip.6PN0N, Araip.6QS7I, Araip.6W66D, Araip.6Y40W, Araip.6ZF0E, Araip.750HF, Araip.75IHA, Araip.75R05, Araip.76E63, Araip.77C94,
Araip.77CDS, Araip.77TND, Araip.77UV5, Araip.78IC0, Araip.7A4AR, Araip.7AV6U, Araip.7C64M, Araip.7C8I1, Araip.7DL1X, Araip.7G4BN, Araip.7G92W, Araip.7HH1H, Araip.7K2XW, Araip.7K8EP, Araip.7L3C8, Araip.7N99V, Araip.7SQ81, Araip.7U990, Araip.80W6T, Araip.81HX1, Araip.82PF2, Araip.85GCH, Araip.85GW5, Araip.85GZD, Araip.85Q06,
Araip.8660K, Araip.88WSL, Araip.89MY9, Araip.8A8CL, Araip.8E4MC, Araip.8G34G, Araip.8G6TI, Araip.8H2GI, Araip.8H3LV, Araip.8IF0M, Araip.8JT7F, Araip.8M10I, Araip.8MC16, Araip.8PX5J, Araip.8Q1EL, Araip.8R6NH, Araip.8UW4J, Araip.908CT, Araip.9152G, Araip.92BTQ, Araip.92EUJ, Araip.92Q2X, Araip.92SR5, Araip.9353U, Araip.94H0T,
Araip.970T6, Araip.984Y3, Araip.98G5D, Araip.98SU9, Araip.98UU3, Araip.99I63, Araip.99K9M, Araip.9A39Y, Araip.9A6ZR, Araip.9CB1N, Araip.9M4C5, Araip.9R5TW, Araip.9TT9H, Araip.9U0EZ, Araip.9W5LE, Araip.9W9E2, Araip.9X99T, Araip.9X9AL, Araip.A11BW, Araip.A1E81, Araip.A1X3R, Araip.A4R36, Araip.A5V7C, Araip.A5Z2M, Araip.A6F54,
Araip.A7BN4, Araip.A7VPV, Araip.AH1WU, Araip.ASJ70, Araip.AU1XF, Araip.AWR9N, Araip.AZ45D, Araip.B6USA, Araip.B9KF3, Araip.BC99A, Araip.BF9RD, Araip.BFM45, Araip.BHA1Z, Araip.BII8M, Araip.BIL3Y, Araip.BJU74, Araip.BKS1A, Araip.BSL13, Araip.BVD21, Araip.BXK4L, Araip.BZ4NA, Araip.C1BT9, Araip.C1BTX, Araip.C24M3, Araip.C2ULI,
Araip.C34P5, Araip.C3S8B, Araip.C41UM, Araip.C7XEG, Araip.CB643, Araip.CBT0Y, Araip.CEW5G, Araip.CFU6K, Araip.CG9IF, Araip.CMK02, Araip.CN7AM, Araip.CNE8K, Araip.CPB88, Araip.CS91E, Araip.CSD26, Araip.CV75M, Araip.CV94V, Araip.CXB00, Araip.D0907, Araip.D1B1C, Araip.D1NLX, Araip.D2DBJ, Araip.D2E5T, Araip.D6R2R, Araip.D820P,
Araip.D9X2M, Araip.DA59X, Araip.DB7VH, Araip.DC1Z1, Araip.DG5P9, Araip.DIQ3Q, Araip.DJ0JD, Araip.DJ6EE, Araip.DK6KG, Araip.DK9DJ, Araip.DL0AE, Araip.DT0PI, Araip.DTY0F, Araip.DZ3W8, Araip.E0XSD, Araip.E1NZL, Araip.E24Q0, Araip.E2AI3, Araip.E2JWL, Araip.E31CJ, Araip.E3728, Araip.E433Y, Araip.E5JAV, Araip.E5STG, Araip.E8ET3,
Araip.EDI4B, Araip.EF3JI, Araip.EG6E5, Araip.EKC8G, Araip.EKV5P, Araip.EM9HZ, Araip.EMZ9F, Araip.EN37W, Araip.EN4UY, Araip.ENB6Y, Araip.EP8KE, Araip.EPL8Z, Araip.ER14W, Araip.ER1FK, Araip.ER7MZ, Araip.EVL3M, Araip.EW0MC, Araip.EZV82, Araip.F09QG, Araip.F29GY, Araip.F2C6N, Araip.F3F2F, Araip.F3SVI, Araip.F47JU, Araip.F5ZQ4,
Araip.F6GTX, Araip.F6ZQ7, Araip.F836A, Araip.F83CP, Araip.FG5GV, Araip.FGD23, Araip.FK11I, Araip.FK7M4, Araip.FKP6C, Araip.FLA0E, Araip.FR39D, Araip.FSR01, Araip.FT6S0, Araip.FU10G, Araip.FUG09, Araip.FXK0T, Araip.G03XU, Araip.G07GI, Araip.G19NJ, Araip.G1GMX, Araip.G2FC5, Araip.G3A69, Araip.G4PE5, Araip.G60FY, Araip.G7Z10,
Araip.G982V, Araip.G992G, Araip.GC64A, Araip.GDB1C, Araip.GEQ8E, Araip.GHX2S, Araip.GHY0P, Araip.GI3ES, Araip.GKA2M, Araip.GLD4G, Araip.GM90H, Araip.GR7P1, Araip.GRI99, Araip.GTL2H, Araip.GVI8N, Araip.GVS5J, Araip.GY7IN, Araip.H09FU, Araip.H591X, Araip.H5C9H, Araip.H5M7Y, Araip.H63VP, Araip.H6H82, Araip.H6QSZ, Araip.H8536,
Araip.H8W0A, Araip.H9IAH, Araip.H9IW2, Araip.HA1N2, Araip.HFG0I, Araip.HSY5N, Araip.HW6D6, Araip.I33DN, Araip.I42G5, Araip.I4KCL, Araip.I5V6P, Araip.I6KFJ, Araip.I94V5, Araip.IBG9E, Araip.ID8PQ, Araip.ID9SB, Araip.IE3S4, Araip.IK3M2, Araip.IL0KC, Araip.ILM7Y, Araip.INW07, Araip.IPV2S, Araip.IU61G, Araip.IW8WM, Araip.IZ27R,
Araip.J0010, Araip.J0KBV, Araip.J1274, Araip.J39B9, Araip.J5JWC, Araip.J66BF, Araip.J6D06, Araip.J7I5Y, Araip.J8YSH, Araip.J9WH5, Araip.JBD8B, Araip.JDL4L, Araip.JDU83, Araip.JM3RT, Araip.JRS7H, Araip.JS7FE, Araip.JSA76, Araip.JW0IJ, Araip.JW8ZC, Araip.JXN07, Araip.K1MSZ, Araip.K2NLH, Araip.K37W3, Araip.K3EFY, Araip.K58X9,
Araip.K5BLV, Araip.K5IQ5, Araip.K5VKJ, Araip.K6BJV, Araip.K6Q3Y, Araip.K79DU, Araip.KBI5C, Araip.KBU2Q, Araip.KDC0M, Araip.KF2FW, Araip.KF8QF, Araip.KM0ZG, Araip.KMY1I, Araip.KQ45Q, Araip.KQP8V, Araip.KS3PS, Araip.KS63Q, Araip.KU4XK, Araip.KUG1C, Araip.KVR5X, Araip.KVV1P, Araip.KX93R, Araip.L0SID, Araip.L1MJA, Araip.L2IUK,
Araip.L7GWC, Araip.L8Z1N, Araip.L9HT2, Araip.LAZ31, Araip.LBW0X, Araip.LC3XS, Araip.LH5JH, Araip.LJH0Z, Araip.LL4QG, Araip.LS2N9, Araip.LT49G, Araip.LTD8F, Araip.LUZ5E, Araip.LVU9Z, Araip.LY5JJ, Araip.LZR9B, Araip.M1YMA, Araip.M2EF2, Araip.M3GRQ, Araip.M5E56, Araip.M6SSE, Araip.M7BIH, Araip.M7E1H, Araip.M7Q29, Araip.M9H9S,
Araip.MC3CM, Araip.MF9TE, Araip.MHZ9E, Araip.MIL8Q, Araip.MJ7YV, Araip.MJ8JV, Araip.MKS2J, Araip.MMG8G, Araip.MR2TJ, Araip.MR753, Araip.MS2G4, Araip.MU6N1, Araip.MW2PE, Araip.MY3XD, Araip.MY99A, Araip.N253Z, Araip.N272T, Araip.N2CZD, Araip.N2G5P, Araip.N37QM, Araip.N548I, Araip.N7K0Q, Araip.NB9TP, Araip.NE66Z, Araip.NH8GX,
Araip.NH9ZF, Araip.NJ5PC, Araip.NNB9H, Araip.NP0E3, Araip.NQY2X, Araip.NV4Z5, Araip.NV7BN, Araip.NW0WD, Araip.NXE7U, Araip.P2S3T, Araip.P3AY9, Araip.P3GYJ, Araip.P4Q4E, Araip.P53QL, Araip.P5GSM, Araip.P8ZRE, Araip.PAG80, Araip.PB55B, Araip.PB567, Araip.PBJ97, Araip.PCB11, Araip.PF19Z, Araip.PG7W4, Araip.PHQ92, Araip.PQX5V,
Araip.PR65P, Araip.PSL8C, Araip.PT6RL, Araip.PZ1BD, Araip.Q0KPF, Araip.Q1UQI, Araip.Q1XVU, Araip.Q36GV, Araip.Q3DGS, Araip.Q3IAU, Araip.Q4ECM, Araip.Q5431, Araip.Q5U4J, Araip.Q5YJ3, Araip.Q6R65, Araip.Q9BA1, Araip.QE439, Araip.QEB3W, Araip.QF1TG, Araip.QGL9N, Araip.QJ34P, Araip.QJS9B, Araip.QKC0U, Araip.QP2R9, Araip.QRE1W,
Araip.QU30G, Araip.QW087, Araip.QZ7KK, Araip.R0QS3, Araip.R1QGC, Araip.R2KK0, Araip.R39EK, Araip.R3TVX, Araip.R4I7B, Araip.R54U3, Araip.R5FYB, Araip.R6SRV, Araip.R8WCI, Araip.RA8PB, Araip.RDY0K, Araip.RL3D3, Araip.RWJ5V, Araip.RWW1V, Araip.RX5UG, Araip.RZ5RS, Araip.RZ6EX, Araip.S0YZI, Araip.S1T39, Araip.S24NV, Araip.S2MVC,
Araip.S32DX, Araip.S32V5, Araip.S4R2R, Araip.S5MPL, Araip.S5Q3A, Araip.S6PN5, Araip.S8H7F, Araip.S8M2R, Araip.S95J4, Araip.SD8AP, Araip.SEQ59, Araip.SF964, Araip.SGE2X, Araip.SH9B1, Araip.SJW9P, Araip.SK3SZ, Araip.SL0IV, Araip.SM08A, Araip.SQW86, Araip.SVY57, Araip.SX8UV, Araip.SZ14I, Araip.T09RD, Araip.T1WVL, Araip.T22BQ,
Araip.T3L7M, Araip.T3ZQV, Araip.T4NSI, Araip.T6FRX, Araip.T7RN5, Araip.T9TY3, Araip.T9WU6, Araip.TCC2K, Araip.TE0TX, Araip.TG23L, Araip.TGK8L, Araip.TK177, Araip.TKQ3Z, Araip.TLW99, Araip.TQ3UR, Araip.TSC1G, Araip.TT3Z4, Araip.TTH4T, Araip.TVP4Z, Araip.TXC1J, Araip.TYA8W, Araip.U0KNB, Araip.U0RGK, Araip.U14XR, Araip.U1VAJ,
Araip.U2KEA, Araip.U2M8L, Araip.U3WWR, Araip.U4S44, Araip.U59JY, Araip.U74UJ, Araip.U7YWR, Araip.UB71V, Araip.UD85P, Araip.UI7A5, Araip.UN40W, Araip.V03QF, Araip.V05JV, Araip.V0S9Z, Araip.V29F9, Araip.V37MH, Araip.V5VAM, Araip.V7P4G, Araip.V7VQU, Araip.V8FQ3, Araip.V8ILA, Araip.VCD7L, Araip.VF6UI, Araip.VG0H6, Araip.VG1UA,
Araip.VGA2E, Araip.VL06X, Araip.VLB39, Araip.VS9P5, Araip.VUD15, Araip.VVJ9F, Araip.VZG69, Araip.W0UB8, Araip.W27DG, Araip.W2C9M, Araip.W2EJQ, Araip.W2QM3, Araip.W3BZX, Araip.W4QF8, Araip.W4ZBQ, Araip.W6ZVI, Araip.W9LDE, Araip.WD0AG, Araip.WE8AY, Araip.WF0M2, Araip.WG8PF, Araip.WGC44, Araip.WKG50, Araip.WL13N, Araip.WP0UJ,
Araip.WP8Q7, Araip.WQ67S, Araip.WR84Y, Araip.WU7FZ, Araip.WUY3S, Araip.WWE5Q, Araip.X10KQ, Araip.X1W86, Araip.X2670, Araip.X2AQN, Araip.X443P, Araip.X635E, Araip.X6HKJ, Araip.X70ZP, Araip.X7I64, Araip.X8MMD, Araip.X9PEU, Araip.XA6QM, Araip.XAB60, Araip.XH981, Araip.XI1AM, Araip.XI5DK, Araip.XIC7H, Araip.XJ5W0, Araip.XM92S,
Araip.XND06, Araip.XP5VQ, Araip.XS0LX, Araip.XT2W3, Araip.XT7UB, Araip.XVS2X, Araip.XWT64, Araip.XX1LT, Araip.XXN99, Araip.XXV1L, Araip.Y26QH, Araip.Y38S8, Araip.Y3MEG, Araip.Y5APX, Araip.Y6FTL, Araip.Y6W0P, Araip.Y8BCN, Araip.Y99NT, Araip.YC14V, Araip.YE7W3, Araip.YE8NX, Araip.YI4UQ, Araip.YK49R, Araip.YMT1Q, Araip.YRA5M,
Araip.YRG4U, Araip.YZ3PK, Araip.Z05ZQ, Araip.Z0LKW, Araip.Z1R94, Araip.Z35UT, Araip.Z3JP5, Araip.Z3L1S, Araip.Z47KN, Araip.Z5G6Y, Araip.Z770I, Araip.Z8ES3, Araip.Z8WL1, Araip.ZB9EL, Araip.ZDT79, Araip.ZEF2F, Araip.ZH9GA, Araip.ZHF3G, Araip.ZI03B, Araip.ZJ9U8, Araip.ZLC7F, Araip.ZM608, Araip.ZVU0Z, Araip.ZY79X

Targets with a motif in a conserved element (1380):
Araip.0060U, Araip.007QB, Araip.0178A, Araip.01GAL, Araip.01RC7, Araip.024LQ, Araip.024P3, Araip.02980, Araip.02BZC, Araip.02LQ0, Araip.03Q00, Araip.03WTF, Araip.0501Y, Araip.054KN, Araip.05GPN, Araip.06TYZ, Araip.07K6B, Araip.08Q1S, Araip.09B71, Araip.09LNU, Araip.09U9X, Araip.0AG3E, Araip.0AN9G, Araip.0B1Y9, Araip.0BF56,
Araip.0BU95, Araip.0C3W7, Araip.0C5SJ, Araip.0D136, Araip.0E20A, Araip.0E4NV, Araip.0F5SG, Araip.0FE7Y, Araip.0IV4X, Araip.0K2CK, Araip.0K4YX, Araip.0L5SE, Araip.0LN5S, Araip.0P7C7, Araip.0PS9V, Araip.0RR55, Araip.0SL9L, Araip.0WD88, Araip.0Y0MB, Araip.0Z2N5, Araip.10W50, Araip.10Z28, Araip.1196H, Araip.119EB, Araip.11TYZ,
Araip.11WF7, Araip.12BUQ, Araip.12HCH, Araip.12IR2, Araip.12RXW, Araip.132QM, Araip.13BMY, Araip.13JEH, Araip.13WIP, Araip.142SS, Araip.14HQ9, Araip.15K52, Araip.16F3N, Araip.16JYT, Araip.19KXY, Araip.1AT57, Araip.1CM43, Araip.1D0VV, Araip.1G3ZP, Araip.1G88E, Araip.1J771, Araip.1K1BT, Araip.1ML5Q, Araip.1N6AD, Araip.1R43P,
Araip.1SE0H, Araip.1U748, Araip.1US6C, Araip.1V8ZP, Araip.1XD1R, Araip.1Y0FU, Araip.1Y2TY, Araip.1Z7ZW, Araip.1ZZ8Q, Araip.20KB9, Araip.213X4, Araip.21KHT, Araip.227GZ, Araip.22BPB, Araip.22MP2, Araip.235AB, Araip.23JXT, Araip.23LH0, Araip.2404G, Araip.245TL, Araip.246VM, Araip.24HPG, Araip.25B03, Araip.26T6F, Araip.277V7,
Araip.28600, Araip.287LA, Araip.28XCG, Araip.290GK, Araip.2974Q, Araip.29FD2, Araip.29IJS, Araip.29PU4, Araip.29WLV, Araip.29YPW, Araip.2A4VP, Araip.2A729, Araip.2A9YP, Araip.2BE6W, Araip.2C4GY, Araip.2D5JR, Araip.2F9YY, Araip.2FX35, Araip.2G3MC, Araip.2GE5T, Araip.2I17C, Araip.2IF8M, Araip.2JH3B, Araip.2JL1R, Araip.2JP01,
Araip.2M20Z, Araip.2N7Q7, Araip.2NY0M, Araip.2P3EL, Araip.2QM99, Araip.2R031, Araip.2R3IJ, Araip.2R6ZS, Araip.2T05W, Araip.2T40G, Araip.2W3WP, Araip.2YE6G, Araip.30SVG, Araip.318WG, Araip.31H00, Araip.31LBD, Araip.31VEI, Araip.32J5S, Araip.34GC5, Araip.35A20, Araip.360L9, Araip.36N3W, Araip.36RIF, Araip.37XEW, Araip.38C3W,
Araip.38HH3, Araip.38LZ0, Araip.3CL97, Araip.3G7YD, Araip.3H4YH, Araip.3IB6L, Araip.3LL8X, Araip.3M4BC, Araip.3MU4C, Araip.3NC39, Araip.3R3Y2, Araip.3RV12, Araip.3V1UN, Araip.3V93V, Araip.3VS2F, Araip.40IAZ, Araip.41G2G, Araip.428N7, Araip.433N9, Araip.43DCR, Araip.43N61, Araip.444ZW, Araip.471G5, Araip.47LG0, Araip.47LJN,
Araip.491MP, Araip.4BS31, Araip.4CP33, Araip.4D2JT, Araip.4D681, Araip.4E6MH, Araip.4E7WJ, Araip.4ET1M, Araip.4EU78, Araip.4F3WA, Araip.4GX9D, Araip.4HU2G, Araip.4J7U0, Araip.4LY14, Araip.4M085, Araip.4M43Y, Araip.4NC09, Araip.4PT6K, Araip.4SN9W, Araip.4UA5D, Araip.4US9L, Araip.4V3JQ, Araip.4X7SR, Araip.4Z07Z, Araip.5012K,
Araip.51F0M, Araip.520F8, Araip.523IT, Araip.5306Z, Araip.534N7, Araip.53C4X, Araip.53HU3, Araip.543RJ, Araip.54KHI, Araip.554QA, Araip.55EZJ, Araip.55WJR, Araip.569K3, Araip.56PXP, Araip.57U0F, Araip.57WAC, Araip.58ESP, Araip.59RAM, Araip.5C47R, Araip.5DK4S, Araip.5FU91, Araip.5HA3E, Araip.5HJ7H, Araip.5HV78, Araip.5L3CH,
Araip.5MC2N, Araip.5MH5W, Araip.5MI1Y, Araip.5P7RG, Araip.5Q91Q, Araip.5R3C5, Araip.5RN3L, Araip.5SE4P, Araip.5T5JE, Araip.5VE9R, Araip.5W3YZ, Araip.5Y7G7, Araip.601K9, Araip.607JH, Araip.611RV, Araip.618IQ, Araip.61T02, Araip.62RBM, Araip.635LM, Araip.63H3C, Araip.64DU2, Araip.64YIE, Araip.654K0, Araip.654RM, Araip.655BS,
Araip.659LA, Araip.65HIY, Araip.65ILZ, Araip.65N5L, Araip.66S40, Araip.67QKV, Araip.6811R, Araip.68P4Q, Araip.68UDD, Araip.69UD7, Araip.6A4TW, Araip.6AS3G, Araip.6CM4Y, Araip.6D36H, Araip.6FG7P, Araip.6FH8T, Araip.6G1IH, Araip.6K2AJ, Araip.6K2ZY, Araip.6M76J, Araip.6PA6C, Araip.6QX3D, Araip.6S3DY, Araip.6VR42, Araip.6W578,
Araip.6X1MS, Araip.6Z5BQ, Araip.6ZI5U, Araip.6ZY89, Araip.70T8A, Araip.738JR, Araip.738PA, Araip.7408P, Araip.741WX, Araip.74F08, Araip.74RKK, Araip.74S1F, Araip.74VLD, Araip.75B8T, Araip.75CSJ, Araip.75MZ6, Araip.75P5Y, Araip.76H2I, Araip.76TXX, Araip.77QS1, Araip.77QU1, Araip.77XJD, Araip.78NBR, Araip.79B36, Araip.79FKI,
Araip.7A0S5, Araip.7B62E, Araip.7C9L6, Araip.7C9NC, Araip.7F15I, Araip.7FF6A, Araip.7G11P, Araip.7I55R, Araip.7J8JT, Araip.7J9JU, Araip.7K2HV, Araip.7K9N2, Araip.7KZ68, Araip.7N42P, Araip.7NH1K, Araip.7P43X, Araip.7Q03W, Araip.7R9ES, Araip.7T58U, Araip.7W420, Araip.7W4LM, Araip.7Y0PA, Araip.7YJ6V, Araip.8074I, Araip.80B25,
Araip.818VB, Araip.8195A, Araip.81Q5V, Araip.837R3, Araip.83BUE, Araip.83LG1, Araip.83NI5, Araip.83XK6, Araip.83Z1E, Araip.842DW, Araip.84GTS, Araip.84H9E, Araip.857W8, Araip.868JD, Araip.86AI0, Araip.86LG3, Araip.872NE, Araip.882KX, Araip.88WV2, Araip.89KHI, Araip.89WE8, Araip.8D6ZA, Araip.8EA7I, Araip.8F6W2, Araip.8GS8Y,
Araip.8GW84, Araip.8H2JA, Araip.8H43N, Araip.8HV23, Araip.8IP06, Araip.8J6CU, Araip.8L8DB, Araip.8L8QE, Araip.8MM95, Araip.8Q4R4, Araip.8QE72, Araip.8S6E6, Araip.8T0TC, Araip.8U5LD, Araip.8Y85E, Araip.8YU29, Araip.8ZP6J, Araip.908FR, Araip.90BCU, Araip.913KX, Araip.9208M, Araip.929YK, Araip.93FH8, Araip.93JWP, Araip.94H7R,
Araip.954S1, Araip.95AUD, Araip.95PC4, Araip.95X62, Araip.95Z6M, Araip.960RF, Araip.965E5, Araip.96IDH, Araip.975R6, Araip.97J70, Araip.98AML, Araip.98N5S, Araip.9977U, Araip.99MVS, Araip.99YGJ, Araip.9A02E, Araip.9B59M, Araip.9C5SU, Araip.9D01R, Araip.9FK30, Araip.9G3HN, Araip.9G7FJ, Araip.9H5ME, Araip.9HR46, Araip.9HW4M,
Araip.9J3XI, Araip.9JG3Y, Araip.9JN5W, Araip.9L181, Araip.9M0VE, Araip.9M15N, Araip.9M3H2, Araip.9PT7E, Araip.9Q37P, Araip.9Q80L, Araip.9RU7M, Araip.9S80S, Araip.9U5IN, Araip.9UR90, Araip.9W0QH, Araip.9W17I, Araip.9Y0KF, Araip.9Z0P5, Araip.9ZI1I, Araip.A0AQ3, Araip.A0AXY, Araip.A136V, Araip.A16RM, Araip.A17F6, Araip.A1KWI,
Araip.A1LD0, Araip.A1X3Q, Araip.A23N6, Araip.A24H4, Araip.A502G, Araip.A515G, Araip.A527M, Araip.A53CI, Araip.A58ZT, Araip.A595A, Araip.A5E0H, Araip.A64V4, Araip.A66K6, Araip.A6QXE, Araip.A74X8, Araip.A7MMQ, Araip.A8SPT, Araip.A9A5L, Araip.A9H3K, Araip.AA0NE, Araip.AAW1J, Araip.AB6K1, Araip.ADB6Z, Araip.ADY7C, Araip.AE08Z,
Araip.AEB78, Araip.AF2L5, Araip.AJ99C, Araip.AJ9GQ, Araip.AKR06, Araip.AL63T, Araip.ANU1V, Araip.ANY9A, Araip.AP8LU, Araip.AQ014, Araip.AR8PA, Araip.ARS4V, Araip.AS3YV, Araip.ASF6R, Araip.AU62L, Araip.AV277, Araip.AWD5S, Araip.AWM0X, Araip.AZ3ZL, Araip.B0N45, Araip.B0RQS, Araip.B2CZH, Araip.B2DS8, Araip.B2X3C, Araip.B3L5C,
Araip.B4DCW, Araip.B4PWA, Araip.B4VYR, Araip.B5JNY, Araip.B5K62, Araip.B5ME0, Araip.B5WG1, Araip.B6AEB, Araip.B6JY4, Araip.B7FVT, Araip.B817E, Araip.B845V, Araip.BB8VK, Araip.BF05V, Araip.BH7A1, Araip.BI7J8, Araip.BIY7X, Araip.BL33W, Araip.BMG9B, Araip.BN3HZ, Araip.BNZ9Z, Araip.BP5EC, Araip.BP6MA, Araip.BR64V, Araip.BT1IV,
Araip.BV3IB, Araip.BVG6R, Araip.BW3PB, Araip.BY21E, Araip.C1VZN, Araip.C22FF, Araip.C397D, Araip.C3PGN, Araip.C3T19, Araip.C3UV3, Araip.C3VF2, Araip.C3ZEY, Araip.C5DFH, Araip.C6CNQ, Araip.C70HN, Araip.C79JU, Araip.C7CJL, Araip.C7RM4, Araip.C8XD3, Araip.C9TAU, Araip.C9ZKH, Araip.CA1E1, Araip.CAF5B, Araip.CB4PF, Araip.CC90S,
Araip.CE9BB, Araip.CEI9B, Araip.CER5U, Araip.CF2W6, Araip.CF810, Araip.CH27Q, Araip.CIV3Y, Araip.CJ98I, Araip.CJH9T, Araip.CK179, Araip.CL35K, Araip.CM6IQ, Araip.CM89P, Araip.CMJ7K, Araip.CNS24, Araip.CP9VM, Araip.CRY2M, Araip.CRZ51, Araip.CS3DH, Araip.CSR2X, Araip.CV7HW, Araip.CW9M8, Araip.CWA2P, Araip.CWJ8Y, Araip.CXD1I,
Araip.D1B6K, Araip.D1KMK, Araip.D1KQ3, Araip.D1U7M, Araip.D36VL, Araip.D3BJQ, Araip.D4W3C, Araip.D5EUA, Araip.D5S7B, Araip.D6Q60, Araip.D6RPU, Araip.D6XCT, Araip.D83BQ, Araip.D86HJ, Araip.D8K5Y, Araip.D8U3T, Araip.D8XCD, Araip.D92AK, Araip.D9BED, Araip.D9ILI, Araip.DB4YJ, Araip.DB6BJ, Araip.DCG4W, Araip.DDJ8Y, Araip.DGQ5D,
Araip.DH3UX, Araip.DHN5F, Araip.DI0VR, Araip.DJ3AR, Araip.DK2ZH, Araip.DM145, Araip.DNR0H, Araip.DS3RW, Araip.DSP0H, Araip.DTX6D, Araip.DX8QW, Araip.DXU98, Araip.DZ2SG, Araip.E1MTM, Araip.E23GM, Araip.E2CSQ, Araip.E2PG2, Araip.E3VCI, Araip.E490N, Araip.E4DEU, Araip.E58R7, Araip.E5ASS, Araip.E5NHA, Araip.E6H47, Araip.E7852,
Araip.E7P04, Araip.E7R80, Araip.E7V5R, Araip.E8X3Y, Araip.E96P9, Araip.E972C, Araip.E9XAH, Araip.E9ZVN, Araip.EC6JX, Araip.EF01V, Araip.EF3MF, Araip.EHB29, Araip.EJV19, Araip.EM48J, Araip.EPG9T, Araip.EQB9T, Araip.ES7KC, Araip.ESM1V, Araip.ESP4F, Araip.ETF0W, Araip.EW2ZU, Araip.F0K9S, Araip.F18V2, Araip.F1QDC, Araip.F25RI,
Araip.F3YQ6, Araip.F50TT, Araip.F53Y0, Araip.F53Z3, Araip.F68SJ, Araip.F77E0, Araip.F77JF, Araip.F8I62, Araip.F8YSM, Araip.F98WF, Araip.F9LQZ, Araip.FB3KF, Araip.FC5PA, Araip.FD8C4, Araip.FDN2A, Araip.FFR9F, Araip.FG33P, Araip.FK103, Araip.FL5N3, Araip.FM4II, Araip.FMD15, Araip.FN8KL, Araip.FPJ1M, Araip.FQ8DT, Araip.FQZ5N,
Araip.FRV37, Araip.FSZ22, Araip.FT6S7, Araip.FU2FP, Araip.FU62S, Araip.FV5CP, Araip.FW7GM, Araip.FW7VB, Araip.FWI8K, Araip.FX3RX, Araip.FZQ92, Araip.G0GUG, Araip.G1ISM, Araip.G2WGC, Araip.G33UP, Araip.G36LV, Araip.G4N41, Araip.G7U46, Araip.G8F4I, Araip.G8PK0, Araip.G9X29, Araip.GA7CT, Araip.GB1UZ, Araip.GEB4W, Araip.GGJ75,
Araip.GGM4B, Araip.GGP20, Araip.GHD8H, Araip.GHK6Z, Araip.GHX3I, Araip.GI4GB, Araip.GIS0H, Araip.GJE9Q, Araip.GK5ZX, Araip.GL0XQ, Araip.GMJ7H, Araip.GMN62, Araip.GQL9T, Araip.GS6Q5, Araip.GS7YJ, Araip.GSF2H, Araip.GTX28, Araip.GU37A, Araip.GVM1H, Araip.GYF30, Araip.H0FRD, Araip.H101I, Araip.H1XWC, Araip.H235T, Araip.H27NU,
Araip.H2VQG, Araip.H3PA0, Araip.H5I9V, Araip.H5LMW, Araip.H5UA4, Araip.H6W7F, Araip.H81H9, Araip.H8FLS, Araip.H8LGQ, Araip.H8PD8, Araip.H9MP3, Araip.H9YL4, Araip.HCG81, Araip.HD5TK, Araip.HD6HE, Araip.HDJ4D, Araip.HDT92, Araip.HF1C0, Araip.HF7Z2, Araip.HG5A7, Araip.HGD3E, Araip.HI36M, Araip.HI4QY, Araip.HIJ9F, Araip.HIP50,
Araip.HKY3P, Araip.HKY4A, Araip.HLH18, Araip.HM6LF, Araip.HP15M, Araip.HQJ14, Araip.HS4W2, Araip.HSJ2F, Araip.HT0UB, Araip.HTL3Q, Araip.HUP8L, Araip.HVI5H, Araip.HWR4Z, Araip.I0RG1, Araip.I113W, Araip.I1474, Araip.I1815, Araip.I19GZ, Araip.I1BRI, Araip.I2MCD, Araip.I34PJ, Araip.I3S7Y, Araip.I3Z8V, Araip.I44BB, Araip.I45UH,
Araip.I46QR, Araip.I68CA, Araip.I7WGG, Araip.I8VD8, Araip.I9R8D, Araip.IB499, Araip.ICE1V, Araip.IEF2F, Araip.IFJ1K, Araip.IFP77, Araip.IGG5L, Araip.II3W5, Araip.II40B, Araip.IID88, Araip.IKQ5X, Araip.IL4K8, Araip.IML8N, Araip.INZ27, Araip.IP2E4, Araip.IP2RD, Araip.IP8F5, Araip.IT9LR, Araip.IV0J9, Araip.IVP6L, Araip.IZ69Y,
Araip.J1DDL, Araip.J2UGU, Araip.J3IP9, Araip.J3RM3, Araip.J49D4, Araip.J4QR2, Araip.J51D9, Araip.J57WK, Araip.J7VJJ, Araip.J86TR, Araip.J8YUW, Araip.JAA8I, Araip.JBD0U, Araip.JEL5R, Araip.JEN04, Araip.JFK7U, Araip.JG79U, Araip.JH1AW, Araip.JII3A, Araip.JIL9K, Araip.JJ8XP, Araip.JKW72, Araip.JL47L, Araip.JMT0Y, Araip.JNW7G,
Araip.JQ4TL, Araip.JQI2H, Araip.JR7JD, Araip.JRQ56, Araip.JTV7J, Araip.JU295, Araip.JWL7L, Araip.JXJ5E, Araip.JY0EG, Araip.JY0X0, Araip.JY779, Araip.JYT9K, Araip.K0ECG, Araip.K222Y, Araip.K34KC, Araip.K4U0Q, Araip.K5E9Q, Araip.K6MH0, Araip.K7HA1, Araip.K890U, Araip.K8KF4, Araip.K8MF5, Araip.K97LY, Araip.K9BQM, Araip.KA626,
Araip.KBA16, Araip.KCL5W, Araip.KDH9N, Araip.KFE0V, Araip.KG5ET, Araip.KH29R, Araip.KHE52, Araip.KL088, Araip.KL1XX, Araip.KL5K9, Araip.KLE92, Araip.KLZ0I, Araip.KNE32, Araip.KPA97, Araip.KPI1D, Araip.KQB7B, Araip.KR02V, Araip.KRU21, Araip.KS91F, Araip.KTR75, Araip.KUX8J, Araip.KV06V, Araip.KW9IW, Araip.KX9AL, Araip.L0PRC,
Araip.L0UD1, Araip.L1PEE, Araip.L1T1H, Araip.L1W7A, Araip.L2A6C, Araip.L38X1, Araip.L3ABZ, Araip.L3BR1, Araip.L3XDM, Araip.L3XV2, Araip.L4FI7, Araip.L4G8E, Araip.L4H9I, Araip.L4RDY, Araip.L4VBH, Araip.L5CJ5, Araip.L5QLD, Araip.L5V11, Araip.L6NCC, Araip.L79BX, Araip.L85CE, Araip.L8PML, Araip.L8U1N, Araip.LB2IX, Araip.LBG1I,
Araip.LC7HI, Araip.LF0TY, Araip.LH96N, Araip.LHP98, Araip.LM64I, Araip.LMI31, Araip.LN2YF, Araip.LN5T7, Araip.LNG41, Araip.LPX6K, Araip.LQZ6P, Araip.LR9VJ, Araip.LS3Z2, Araip.LUP74, Araip.LUT95, Araip.LV1T4, Araip.LVP0T, Araip.LVU2P, Araip.LW1G4, Araip.LX8S6, Araip.LY4YJ, Araip.LYD5Q, Araip.LZ05E, Araip.LZ3ZJ, Araip.LZX9U,
Araip.M02FS, Araip.M0I7V, Araip.M0N7G, Araip.M0S48, Araip.M15X7, Araip.M1B8E, Araip.M1IPR, Araip.M32YC, Araip.M3BQV, Araip.M4152, Araip.M43PI, Araip.M4RZI, Araip.M6017, Araip.M62WK, Araip.M6QF5, Araip.M6QFD, Araip.M7RY3, Araip.M89HC, Araip.MBD3G, Araip.MC2EM, Araip.MD47V, Araip.MD7UD, Araip.MF1JT, Araip.MGZ00, Araip.MI2SQ,
Araip.MIQ0Q, Araip.MJJ8M, Araip.MJQ4U, Araip.MKK8M, Araip.MKP94, Araip.MLW7G, Araip.MMV43, Araip.MPN3U, Araip.MQ46H, Araip.MQ6CB, Araip.MS1GW, Araip.MS6UX, Araip.MTL36, Araip.MTW6U, Araip.MU135, Araip.MVL6W, Araip.MVX43, Araip.MW5R6, Araip.MYC4T, Araip.N0AK4, Araip.N0DTV, Araip.N1KVL, Araip.N34M8, Araip.N38KY, Araip.N48H8,
Araip.N54GH, Araip.N59F9, Araip.N5MCI, Araip.N6NWC, Araip.N6QWM, Araip.N6QX9, Araip.N8EGT, Araip.N8W87, Araip.N9KRJ, Araip.NA2UP, Araip.NCB88, Araip.NCD97, Araip.ND5LY, Araip.NDF0U, Araip.NGD50, Araip.NH4AA, Araip.NH848, Araip.NI2BS, Araip.NI3BX, Araip.NJ2E3, Araip.NP2I4, Araip.NQ2B0, Araip.NVY07, Araip.NW5QC, Araip.NWE5V,
Araip.NX83U, Araip.NY7WK, Araip.NYY6P, Araip.P152R, Araip.P224D, Araip.P2BEY, Araip.P2PYR, Araip.P384Z, Araip.P3PE9, Araip.P3PV3, Araip.P3T9T, Araip.P53WL, Araip.P6XMU, Araip.P73AY, Araip.P87L9, Araip.P90X5, Araip.P9JZA, Araip.P9L37, Araip.P9UG0, Araip.PA60Z, Araip.PB4HL, Araip.PC89C, Araip.PE92M, Araip.PF9BE, Araip.PF9C2,
Araip.PFR0R, Araip.PGL49, Araip.PGQ7W, Araip.PGY1X, Araip.PJ16E, Araip.PK50H, Araip.PKN8E, Araip.PM7B4, Araip.PMF1S, Araip.PNR1L, Araip.PP9QH, Araip.PS83Q, Araip.PU0FS, Araip.PU20G, Araip.PUP5G, Araip.PV72A, Araip.PVK8S, Araip.PWS7S, Araip.Q03WN, Araip.Q0ACF, Araip.Q0TMR, Araip.Q1JY0, Araip.Q1U6D, Araip.Q4PPE, Araip.Q52B0,
Araip.Q572P, Araip.Q5L8G, Araip.Q67PW, Araip.Q6U9D, Araip.Q6V99, Araip.Q72EJ, Araip.Q75U4, Araip.Q76BZ, Araip.Q806M, Araip.Q887A, Araip.Q9TXX, Araip.QA9FS, Araip.QCA9Z, Araip.QF21H, Araip.QJL2A, Araip.QL5HT, Araip.QP2XD, Araip.QQ6RN, Araip.QR6W6, Araip.QS1QF, Araip.QU01Y, Araip.QU1CY, Araip.QY1I3, Araip.QYM9W, Araip.R0KMB,
Araip.R0KZE, Araip.R2ST5, Araip.R34I7, Araip.R3ZJG, Araip.R4ECT, Araip.R51YT, Araip.R6E21, Araip.R70ID, Araip.R79KU, Araip.R7T2B, Araip.R8J7P, Araip.R8Q9J, Araip.R9GV6, Araip.RB18C, Araip.RB49F, Araip.RB7C2, Araip.RBN7C, Araip.RE7WG, Araip.RFA35, Araip.RFU5U, Araip.RH7P8, Araip.RJ1BI, Araip.RP0ET, Araip.RP4NC, Araip.RQ5W2,
Araip.RQN0M, Araip.RR3YH, Araip.RRM92, Araip.RRZ48, Araip.RT14Y, Araip.RU4HV, Araip.RUL8W, Araip.RV6IE, Araip.RV92P, Araip.RX21A, Araip.RXY4E, Araip.RY734, Araip.RYB1C, Araip.S04QV, Araip.S08DG, Araip.S1WVQ, Araip.S3EH1, Araip.S3HA0, Araip.S41HQ, Araip.S43AV, Araip.S4N03, Araip.S4N8U, Araip.S501C, Araip.S5XMZ, Araip.S7472,
Araip.S7GMF, Araip.S7NNV, Araip.S7W9X, Araip.S8SNJ, Araip.S94FA, Araip.SB2SE, Araip.SD1KN, Araip.SD4UW, Araip.SF21Z, Araip.SHT3U, Araip.SHV5V, Araip.SKG82, Araip.SKR9D, Araip.SMI4I, Araip.SMP1A, Araip.SN095, Araip.SS0WT, Araip.SSU86, Araip.SV39M, Araip.SW658, Araip.SX5JP, Araip.SY1ZQ, Araip.SZ4VC, Araip.T0P1U, Araip.T1644,
Araip.T16GQ, Araip.T2W2U, Araip.T32GT, Araip.T41UH, Araip.T47GF, Araip.T494T, Araip.T541N, Araip.T656T, Araip.T6AN5, Araip.T6IG8, Araip.T6WQQ, Araip.T7036, Araip.T74VP, Araip.T7BFV, Araip.T7DB7, Araip.T7YS7, Araip.T8U1E, Araip.T90L8, Araip.T9GS8, Araip.TA6EF, Araip.TAN4A, Araip.TB7SW, Araip.TB8D8, Araip.TGT3S, Araip.TH8CG,
Araip.TL6I6, Araip.TLL5M, Araip.TN1HS, Araip.TPD9G, Araip.TPJ9B, Araip.TQN5A, Araip.TRR5D, Araip.TUV2T, Araip.TY0R4, Araip.TY4ZB, Araip.TYP6R, Araip.U07JJ, Araip.U0DE7, Araip.U2S9Q, Araip.U3PCH, Araip.U3PSH, Araip.U4207, Araip.U451Y, Araip.U4S4B, Araip.U5T65, Araip.U6ER1, Araip.U7ABL, Araip.U7MDV, Araip.U7YYH, Araip.U8S76,
Araip.U92GW, Araip.UAJ2D, Araip.UB4NA, Araip.UDU3B, Araip.UJ6B2, Araip.UJT36, Araip.UK84R, Araip.UMP2F, Araip.UN8CP, Araip.UP2U4, Araip.UR5EQ, Araip.UU0JS, Araip.UV61I, Araip.UVA5N, Araip.UX456, Araip.UX8AJ, Araip.V01G3, Araip.V0G3S, Araip.V21F8, Araip.V2PZ0, Araip.V2Q0E, Araip.V2R6Y, Araip.V2ZM1, Araip.V3I23, Araip.V3PYV,
Araip.V3SRF, Araip.V4DDW, Araip.V57W5, Araip.V5D91, Araip.V5KI5, Araip.V7BYX, Araip.V7HEJ, Araip.V805U, Araip.V8EYC, Araip.V8K0J, Araip.V9BE8, Araip.V9EKQ, Araip.V9ZNY, Araip.VAZ0T, Araip.VB5GM, Araip.VBD8A, Araip.VC2I3, Araip.VCN0P, Araip.VD9Z2, Araip.VE967, Araip.VI4I7, Araip.VJB81, Araip.VKY10, Araip.VL81T, Araip.VNY2V,
Araip.VRE44, Araip.VS29P, Araip.VV59Z, Araip.VVI3Z, Araip.VW0LP, Araip.VW462, Araip.VZ3CT, Araip.W013V, Araip.W08NK, Araip.W0J2L, Araip.W0MG3, Araip.W0R6D, Araip.W1INL, Araip.W3HRA, Araip.W3RGE, Araip.W43MJ, Araip.W5ZI5, Araip.W6JMB, Araip.W7HYQ, Araip.W7S85, Araip.W7TM3, Araip.W7X5A, Araip.W8189, Araip.W82XK, Araip.WAG44,
Araip.WB4M6, Araip.WCW62, Araip.WG7RT, Araip.WG7TH, Araip.WHD06, Araip.WHL9Y, Araip.WL5P9, Araip.WPE0Z, Araip.WQG5H, Araip.WT0DP, Araip.WW3XM, Araip.WW4BP, Araip.WWW17, Araip.WY2KJ, Araip.X0F2S, Araip.X435B, Araip.X4BWJ, Araip.X4N9F, Araip.X599V, Araip.X59LH, Araip.X5FWF, Araip.X7LJN, Araip.X7U4U, Araip.X7Z10, Araip.XAY87,
Araip.XB1GI, Araip.XB2RF, Araip.XB73L, Araip.XE6T8, Araip.XEB47, Araip.XF159, Araip.XJ0Z4, Araip.XJM6P, Araip.XL8DQ, Araip.XNS39, Araip.XP3B6, Araip.XP93J, Araip.XPK3R, Araip.XSE9C, Araip.XSW4F, Araip.XT8ZN, Araip.XT9R4, Araip.XV55P, Araip.XW90E, Araip.XWA9Y, Araip.XWH99, Araip.XXE31, Araip.XY6DA, Araip.XYK3J, Araip.XZ0LX,
Araip.XZE7W, Araip.Y0G52, Araip.Y18CH, Araip.Y1DIL, Araip.Y1FTM, Araip.Y3AYB, Araip.Y3WHU, Araip.Y4745, Araip.Y4IW0, Araip.Y6133, Araip.Y64TL, Araip.Y6EQR, Araip.Y6QH4, Araip.Y6Y6Q, Araip.Y74Z9, Araip.Y7ENC, Araip.Y9YGK, Araip.YD4UT, Araip.YF1BG, Araip.YFN5K, Araip.YH2FD, Araip.YHZ7S, Araip.YIX0R, Araip.YJF57, Araip.YK09Y,
Araip.YLS1F, Araip.YN2H3, Araip.YPF2X, Araip.YPK5N, Araip.YPX45, Araip.YS3X1, Araip.YT0BK, Araip.YW29A, Araip.YX9DS, Araip.YYL10, Araip.YYX61, Araip.YZI83, Araip.Z0XTB, Araip.Z17SR, Araip.Z1CCL, Araip.Z1ECP, Araip.Z39NZ, Araip.Z3DDK, Araip.Z436N, Araip.Z4ICH, Araip.Z4M2B, Araip.Z50CZ, Araip.Z60CR, Araip.Z6BHD, Araip.Z6S2H,
Araip.Z7AHD, Araip.Z8RFN, Araip.Z8XGI, Araip.ZB233, Araip.ZB5LG, Araip.ZD01C, Araip.ZE4M6, Araip.ZGJ19, Araip.ZGK4D, Araip.ZI6SJ, Araip.ZIL5R, Araip.ZJ3VZ, Araip.ZK7F1, Araip.ZKH0K, Araip.ZKI33, Araip.ZL4W1, Araip.ZM8I6, Araip.ZMB5P, Araip.ZMG0J, Araip.ZP0K9, Araip.ZPW0R, Araip.ZSM5V, Araip.ZT5E3, Araip.ZV06F, Araip.ZW2V7,
Araip.ZWD56, Araip.ZWN74, Araip.ZWZ8M, Araip.ZYY6K, Araip.ZZ5S6
